AGORA2 Haemophilus pittmaniae NCTC13334: Pyrimidine synthesis
Organism: Haemophilus pittmaniae NCTC13334
21 reactions and 16 genes.
Reactions are grouped by the subsystem they have in other AGORA2 strains.

1. Carbamoyl-Phosphate Synthase (Glutamine-Hydrolysing) (CBPS), EC 6.3.5.5
   2 ATP + L-glutamine + Water + Bicarbonate => 2 ADP + Carbamoyl phosphate + L-glutamate + 2 proton + hydrogenphosphate  (cytoplasm)
   Genes: CKV74_RS03600 and CKV74_RS03610

2. CTP Synthase (Glutamine) (CTPS2), EC 6.3.4.2
   ATP + L-glutamine + Water + UTP => ADP + CTP + L-glutamate + 2 proton + hydrogenphosphate  (cytoplasm)
   Genes: CKV74_RS04890

3. dihydoorotic acid dehydrogenase (quinone8) (DHORD2), EC 1.3.5.2
   (S)-dihydroorotate + Ubiquinone-8 => Orotate + Ubiquinol-8  (cytoplasm)
   Genes: CKV74_RS08000

4. Orotidine-5-phosphate pyrophosphate phosphoribosyltransferase (OROTPT), EC 2.4.2.10
   Orotate + 5-Phospho-alpha-D-ribose 1-diphosphate => Orotidine 5-phosphate + Diphosphate  (cytoplasm)
   Genes: CKV74_RS01030

5. Orotidine-5-Phosphate Decarboxylase (OMPDC), EC 4.1.1.23
   proton + Orotidine 5-phosphate => Carbon dioxide + UMP  (cytoplasm)
   Genes: CKV74_RS07010

6. dihydroorotic acid (menaquinone-8) (DHORD5), EC 1.3.5.2
   (S)-dihydroorotate + Menaquinone 8 => Menaquinol 8 + Orotate  (cytoplasm)
   Genes: CKV74_RS08000

7. Uridine Kinase (ATP:Uridine) (URIK1), EC 2.7.1.213, 2.7.1.48
   ATP + Uridine => ADP + proton + UMP  (cytoplasm)
   Genes: CKV74_RS09185

8. cytidine kinase (dCTP:Cytidine) (URIK10), EC 2.7.1.48
   Cytidine + dCTP => CMP + dCDP + proton  (cytoplasm)
   Genes: CKV74_RS09185

9. cytidine kinase (dUTP:Cytidine) (URIK11), EC 2.7.1.48
   Cytidine + dUTP => CMP + dUDP + proton  (cytoplasm)
   Genes: CKV74_RS09185

10. cytidine kinase (dATP:Cytidine) (URIK12), EC 2.7.1.48
   Cytidine + dATP => CMP + dADP + proton  (cytoplasm)
   Genes: CKV74_RS09185

11. cytidine kinase (dGTP:Cytidine) (URIK13), EC 2.7.1.48
   Cytidine + dGTP => CMP + dGDP + proton  (cytoplasm)
   Genes: CKV74_RS09185

12. cytidine kinase (dTTP:Cytidine) (URIK14), EC 2.7.1.48
   Cytidine + dTTP => CMP + dTDP + proton  (cytoplasm)
   Genes: CKV74_RS09185

13. uridine kinase (GTP:Uridine) (URIK2), EC 2.7.1.48
   GTP + Uridine => GDP + proton + UMP  (cytoplasm)
   Genes: CKV74_RS09185

14. uridine kinase (ITP:Uridine) (URIK3), EC 2.7.1.48
   ITP(3-) + Uridine => proton + IDP(3-) + UMP  (cytoplasm)
   Genes: CKV74_RS09185

15. uridine kinase (UTP:Uridine) (URIK4), EC 2.7.1.48
   Uridine + UTP => proton + UDP + UMP  (cytoplasm)
   Genes: CKV74_RS09185

16. uridine kinase (dCTP:Uridine) (URIK5), EC 2.7.1.48
   dCTP + Uridine => dCDP + proton + UMP  (cytoplasm)
   Genes: CKV74_RS09185

17. uridine kinase (dUTP:Uridine) (URIK6), EC 2.7.1.48
   dUTP + Uridine => dUDP + proton + UMP  (cytoplasm)
   Genes: CKV74_RS09185

18. uridine kinase (dATP:Uridine) (URIK7), EC 2.7.1.48
   dATP + Uridine => dADP + proton + UMP  (cytoplasm)
   Genes: CKV74_RS09185

19. uridine kinase (dGTP:Uridine) (URIK8), EC 2.7.1.48
   dGTP + Uridine => dGDP + proton + UMP  (cytoplasm)
   Genes: CKV74_RS09185

20. uridine kinase (dTTP:Uridine) (URIK9), EC 2.7.1.48
   dTTP + Uridine => dTDP + proton + UMP  (cytoplasm)
   Genes: CKV74_RS09185

21. yUMP synthetase (YUMPS), EC 4.2.1.70
   alpha-D-Ribose 5-phosphate + uracil <=> Water + Pseudouridine 5-phosphate  (cytoplasm)
   Genes: (CKV74_RS07650 and CKV74_RS07955) or (CKV74_RS08990 and (CKV74_RS04835 or CKV74_RS09010) and CKV74_RS02120 and CKV74_RS09390 and CKV74_RS09845 and CKV74_RS01540)